A KEGG organism pathway
Organism: Rhizorhabdus wittichii RW1 (Prokaryotes > Bacteria > Alphaproteobacteria > Rhizorhabdus)
Projected from a reference pathway through KEGG orthologs, so not all of it need apply to this organism.

[Reactions]
- Androstenedione => Androsta-1,4-diene-3,17-dione. Androstenedione + Acceptor <=> Androsta-1,4-diene-3,17-dione + Reduced acceptor (R09884, EC 1.3.99.4). Catalysed by 3-oxosteroid 1-dehydrogenase: Swit_0325, Swit_1830, Swit_1839, Swit_3358.
- Androsta-1,4-diene-3,17-dione => 9alpha-Hydroxyandrosta-1,4-diene-3,17-dione. Androsta-1,4-diene-3,17-dione + 2 Reduced ferredoxin + 2 H+ + Oxygen <=> 9alpha-Hydroxyandrosta-1,4-diene-3,17-dione + 2 Oxidized ferredoxin + H2O (R09860, EC 1.14.15.30). Catalysed by 3-ketosteroid 9alpha-monooxygenase subunit A: Swit_1829, Swit_2053, Swit_3307.
- 3-Hydroxy-9,10-secoandrosta-1,3,5(10)-triene-9,17-dione => 3,4-Dihydroxy-9,10-secoandrosta-1,3,5(10)-triene-9,17-dione. 3-Hydroxy-9,10-secoandrosta-1,3,5(10)-triene-9,17-dione + Reduced FMN + Oxygen <=> 3,4-Dihydroxy-9,10-secoandrosta-1,3,5(10)-triene-9,17-dione + FMN + H2O (R09819, EC 1.14.14.12). Catalysed by 3-hydroxy-9,10-secoandrosta-1,3,5(10)-triene-9,17-dione monooxygenase: Swit_1828, Swit_2312, Swit_3090, Swit_3337.
- 3,4-Dihydroxy-9,10-secoandrosta-1,3,5(10)-triene-9,17-dione => 3-Hydroxy-5,9,17-trioxo-4,5:9,10-disecoandrosta-1(10),2-dien-4-oate. 3,4-Dihydroxy-9,10-secoandrosta-1,3,5(10)-triene-9,17-dione + Oxygen <=> 3-Hydroxy-5,9,17-trioxo-4,5:9,10-disecoandrosta-1(10),2-dien-4-oate (R04597, EC 1.13.11.25). Catalysed by 3,4-dihydroxy-9,10-secoandrosta-1,3,5(10)-triene-9,17-dione 4,5-dioxygenase: Swit_1826, Swit_1848, Swit_3298.
- 3-Hydroxy-5,9,17-trioxo-4,5:9,10-disecoandrosta-1(10),2-dien-4-oate => 3-[(3aS,4S,7aS)-7a-Methyl-1,5-dioxo-octahydro-1H-inden-4-yl]propanoate. 3-Hydroxy-5,9,17-trioxo-4,5:9,10-disecoandrosta-1(10),2-dien-4-oate + H2O <=> 3-[(3aS,4S,7aS)-7a-Methyl-1,5-dioxo-octahydro-1H-inden-4-yl]propanoate + (2Z,4Z)-2-Hydroxyhexa-2,4-dienoate (R09883, EC 3.7.1.17). Catalysed by 4,5:9,10-diseco-3-hydroxy-5,9,17-trioxoandrosta-1(10),2-diene-4-oate hydrolase: Swit_1754, Swit_1827, Swit_3338, Swit_4183.
- 3-[(3aS,4S,7aS)-7a-Methyl-1,5-dioxo-octahydro-1H-inden-4-yl]propanoate => 3-[(3aS,4S,7aS)-7a-Methyl-1,5-dioxo-octahydro-1H-inden-4-yl]propanoyl-CoA. ATP + 3-[(3aS,4S,7aS)-7a-Methyl-1,5-dioxo-octahydro-1H-inden-4-yl]propanoate + CoA <=> AMP + Diphosphate + 3-[(3aS,4S,7aS)-7a-Methyl-1,5-dioxo-octahydro-1H-inden-4-yl]propanoyl-CoA (R10769, EC 6.2.1.41). Catalysed by HIP---CoA ligase: Swit_0310, Swit_0384, Swit_2105, Swit_3306.
- 3-[(3aS,4S,7aS)-7a-Methyl-1,5-dioxo-octahydro-1H-inden-4-yl]propanoyl-CoA <=> 3-[(3aS,4S,5R,7aS)-5-Hydroxy-7a-methyl-1-oxooctahydro-1H-inden-4-yl]propanoyl-CoA (R13475, EC 1.1.-.-). Catalysed by hydroxylacyl dehydrogenase: Swit_3634.
- 3-[(3aS,4S,5R,7aS)-5-Hydroxy-7a-methyl-1-oxooctahydro-1H-inden-4-yl]propanoyl-CoA => (2E)-3-[(3aS,4S,5R,7aS)-5-Hydroxy-7a-methyl-1-oxooctahydro-1H-inden-4-yl]prop-2-enoyl-CoA. 3-[(3aS,4S,5R,7aS)-5-Hydroxy-7a-methyl-1-oxooctahydro-1H-inden-4-yl]propanoyl-CoA + Acceptor <=> (2E)-3-[(3aS,4S,5R,7aS)-5-Hydroxy-7a-methyl-1-oxooctahydro-1H-inden-4-yl]prop-2-enoyl-CoA + Reduced acceptor (R13476, EC 1.3.99.-). Catalysed by 5OH-HIP-CoA dehydrogenase: Swit_3633.
- 3-[(3aS,4S,5R,7aS)-5-Hydroxy-7a-methyl-1-oxooctahydro-1H-inden-4-yl]-3-hydroxypropanoyl-CoA <=> 3-[(3aS,4S,5R,7aS)-5-Hydroxy-7a-methyl-1-oxooctahydro-1H-inden-4-yl]-3-oxopropanoyl-CoA (R13478). Catalysed by 3-hydroxyl acyl-CoA dehydrogenase: Swit_3631.
- 3-[(3aS,4S,5R,7aS)-5-Hydroxy-7a-methyl-1-oxooctahydro-1H-inden-4-yl]-3-oxopropanoyl-CoA => Acetyl-CoA + (3aS,4S,5R,7aS)-5-Hydroxy-7a-methyl-1-oxooctahydro-1H-indene-4-carboxyl-CoA. 3-[(3aS,4S,5R,7aS)-5-Hydroxy-7a-methyl-1-oxooctahydro-1H-inden-4-yl]-3-oxopropanoyl-CoA + CoA <=> (3aS,4S,5R,7aS)-5-Hydroxy-7a-methyl-1-oxooctahydro-1H-indene-4-carboxyl-CoA + Acetyl-CoA (R13479, EC 2.3.1.16). Catalysed by acetyl-CoA acyltransferase: Swit_1006, Swit_2000, Swit_3630, Swit_3636, Swit_3795.
- (3aS,4S,5R,7aS)-5-Hydroxy-7a-methyl-1-oxooctahydro-1H-indene-4-carboxyl-CoA <=> (7aS)-7a-Methyl-1,5-dioxo-2,3,5,6,7,7a-hexahydro-1H-indene-4-carboxyl-CoA (R13480). Catalysed by hydroxylacyl dehydrogenase: Swit_3634; acyl-CoA dehydrogenase: Swit_3626.
- (7aS)-7a-Methyl-1,5-dioxo-2,3,5,6,7,7a-hexahydro-1H-indene-4-carboxyl-CoA => (3R)-2-(2-carboxyethyl)-3-methyl-6-oxocyclohex-1-ene-1-carboxyl-CoA. (7aS)-7a-Methyl-1,5-dioxo-2,3,5,6,7,7a-hexahydro-1H-indene-4-carboxyl-CoA + H2O <=> (3R)-2-(2-carboxyethyl)-3-methyl-6-oxocyclohex-1-ene-1-carboxyl-CoA (R13481, EC 4.1.-.-). Catalysed by HIEC-CoA hydrolase: Swit_3627.
- (3R)-2-(2-carboxyethyl)-3-methyl-6-oxocyclohex-1-ene-1-carboxyl-CoA => 9-Carboxy-6-methyl-3,7-dioxononanoyl-CoA. (3R)-2-(2-carboxyethyl)-3-methyl-6-oxocyclohex-1-ene-1-carboxyl-CoA + H2O <=> 9-Carboxy-6-methyl-3,7-dioxononanoyl-CoA (R13482, EC 4.1.-.-). Catalysed by COCHEA-CoA hydrolase alpha subunit: Swit_2072, Swit_3297; COCHEA-CoA hydrolase beta subunit: Swit_3296.
- 9-Carboxy-6-methyl-3,7-dioxononanoyl-CoA => Acetyl-CoA + 7-Carboxy-4-methyl-5-oxoheptanoyl-CoA. 9-Carboxy-6-methyl-3,7-dioxononanoyl-CoA + CoA <=> 7-Carboxy-4-methyl-5-oxoheptanoyl-CoA + Acetyl-CoA (R13483, EC 2.3.1.16). Catalysed by acetyl-CoA acyltransferase: Swit_1006, Swit_2000, Swit_3630, Swit_3636, Swit_3795.
- 7-Carboxy-4-methyl-5-oxoheptanoyl-CoA => (2E)-7-Carboxy-4-methyl-5-oxohept-2-enoyl-CoA. 7-Carboxy-4-methyl-5-oxoheptanoyl-CoA + Acceptor <=> (2E)-7-Carboxy-4-methyl-5-oxohept-2-enoyl-CoA + Reduced acceptor (R13484, EC 1.3.99.-). Catalysed by acyl-CoA dehydrogenase: Swit_3628; acyl-CoA dehydrogenase: Swit_3629.
- (2E)-7-Carboxy-4-methyl-5-oxohept-2-enoyl-CoA => 7-Carboxy-3-hydroxy-4-methyl-5-oxoheptanoyl-CoA. (2E)-7-Carboxy-4-methyl-5-oxohept-2-enoyl-CoA + H2O <=> 7-Carboxy-3-hydroxy-4-methyl-5-oxoheptanoyl-CoA (R13485, EC 4.2.1.-). Catalysed by enoyl-CoA hydratase: Swit_1612, Swit_1977, Swit_2067.
- (25S)-3-Oxocholest-4-en-26-oyl-CoA => 3-Oxocholest-4,24-dien-26-oyl-CoA. (25S)-3-Oxocholest-4-en-26-oyl-CoA + Acceptor <=> 3-Oxocholest-4,24-dien-26-oyl-CoA + Reduced acceptor (R13463, EC 1.3.99.-). Catalysed by 3-oxocholest-4-en-26-oyl-CoA dehydrogenase alpha subunit: Swit_1850, Swit_3317; 3-oxocholest-4-en-26-oyl-CoA dehydrogenase beta subunit: Swit_3319.
- (25R)-3-Oxocholest-4-en-26-oyl-CoA <=> (25S)-3-Oxocholest-4-en-26-oyl-CoA (R13462, EC 5.1.99.4). Catalysed by alpha-methylacyl-CoA racemase: Swit_1043, Swit_1606, Swit_1734, Swit_1974, Swit_3400.
- Testosterone => Androstenedione. Testosterone + NAD+ <=> Androstenedione + NADH + H+ (R01836, EC 1.1.1.51). Catalysed by 3(or 17)beta-hydroxysteroid dehydrogenase: Swit_2259.
- Testosterone => Androstenedione. Testosterone + NADP+ <=> Androstenedione + NADPH + H+ (R01838, EC 1.1.1.51). Catalysed by 3(or 17)beta-hydroxysteroid dehydrogenase: Swit_2259.
- Epiandrosterone => 5alpha-Androstane-3,17-dione. Epiandrosterone + NAD+ <=> 5alpha-Androstane-3,17-dione + NADH + H+ (R09956, EC 1.1.1.51). Catalysed by 3(or 17)beta-hydroxysteroid dehydrogenase: Swit_2259.
- 5alpha-Androstane-3,17-dione => Androstenedione. 5alpha-Androstane-3,17-dione + Acceptor <=> Androstenedione + Reduced acceptor (R01834, EC 1.3.99.5). Catalysed by 3-oxo-5alpha-steroid 4-dehydrogenase: Swit_1005, Swit_1860, Swit_3335.
- Dehydroepiandrosterone => 5-Androstene-3,17-dione. Dehydroepiandrosterone + NAD+ <=> 5-Androstene-3,17-dione + NADH + H+ (R09957, EC 1.1.1.51). Catalysed by 3(or 17)beta-hydroxysteroid dehydrogenase: Swit_2259.
- 5-Androstene-3,17-dione <=> Androstenedione (R09955, EC 5.3.3.1). Catalysed by steroid Delta-isomerase: Swit_2520, Swit_3295.
- 3,24-Dioxocholest-4-en-26-oyl-CoA => Propanoyl-CoA + 3-Oxochol-4-en-24-oyl-CoA. 3,24-Dioxocholest-4-en-26-oyl-CoA + CoA <=> 3-Oxochol-4-en-24-oyl-CoA + Propanoyl-CoA (R13467, EC 2.3.1.16). Catalysed by acetyl-CoA acyltransferase: Swit_1006, Swit_2000, Swit_3630, Swit_3636, Swit_3795.
- 3,22-Dioxochol-4-en-24-oyl-CoA => Acetyl-CoA + 3-Oxopregnene-20-carboxyl-CoA. 3,22-Dioxochol-4-en-24-oyl-CoA + CoA <=> 3-Oxopregnene-20-carboxyl-CoA + Acetyl-CoA (R13471, EC 2.3.1.16). Catalysed by acetyl-CoA acyltransferase: Swit_1006, Swit_2000, Swit_3630, Swit_3636, Swit_3795.
- 3-Oxo-4,17-pregnadiene-20-carboxyl-CoA => 17-Hydroxy-3-oxo-4-pregnene-20-carboxyl-CoA. 3-Oxo-4,17-pregnadiene-20-carboxyl-CoA + H2O <=> 17-Hydroxy-3-oxo-4-pregnene-20-carboxyl-CoA (R13473, EC 4.2.1.-). Catalysed by 3-oxo-4,17-pregnadiene-20-carboxyl-CoA hydratase alpha subunit: Swit_3318; 3-oxo-4,17-pregnadiene-20-carboxyl-CoA hydratase beta subunit: Swit_3320.
- 17-Hydroxy-3-oxo-4-pregnene-20-carboxyl-CoA => Propanoyl-CoA + Androstenedione. 17-Hydroxy-3-oxo-4-pregnene-20-carboxyl-CoA <=> Androstenedione + Propanoyl-CoA (R13474, EC 4.1.3.-). Catalysed by 17-hydroxy-3-oxo-4-pregnene-20-carboxyl-CoA lyase: Swit_3321.

Name of this pathway: Steroid degradation - Rhizorhabdus wittichii RW1
KEGG pathway swi00984
Class: Metabolism > Xenobiotics biodegradation and metabolism
